Pyruvate metabolism in Hymenobacter psychrophilus CGMCC 1 8975
Subsystem of EMBL GEMs Hymenobacter psychrophilus CGMCC 1 8975, a genome-scale metabolic model of Hymenobacter psychrophilus CGMCC 1 8975. It holds 4 reactions and 3 genes.
The model file names no subsystems; reactions are grouped by the subsystem or pathway that their identifiers have in BiGG, VMH, KEGG or MetaCyc, so a group may be only a fragment of its pathway.

- Acetate + ATP + CoA → Acetyl-CoA + AMP + Diphosphate in the cytosol. Acetyl-CoA synthetase (EC 6.2.1.1), encoded by WP_092737913.1.
- Acetol + H+ + NADPH → (S)-Propane-1,2-diol + NADP+ in the cytosol. Aldose reductase (acetol), no gene assigned.
- FAD + L-Malate → FADH2 + Oxaloacetate in the cytosol. (S)-Malate:(acceptor) oxidoreductase (EC 1.1.5.4), encoded by WP_092736818.1.
- D-Lactate + NAD+ ⇌ H+ + NADH + Pyruvate in the cytosol. D-lactate dehydrogenase (EC 1.1.1.28), encoded by WP_092741671.1.